Pathway: Thiamine metabolism - Levilactobacillus zymae
KEGG pathway lzy00730
Organism: Levilactobacillus zymae (Prokaryotes > Bacteria > Bacilli > Levilactobacillus)
Projected from a reference pathway through KEGG orthologs, so not all of it need apply to this organism.
Class: Metabolism > Metabolism of cofactors and vitamins

Thiamine salvage pathway, HMP/HET => TMP (module M00899, complete in this genome):
Step 1: 5-(2-Hydroxyethyl)-4-methylthiazole => 4-Methyl-5-(2-phosphooxyethyl)thiazole. ATP + 5-(2-Hydroxyethyl)-4-methylthiazole <=> ADP + 4-Methyl-5-(2-phosphooxyethyl)thiazole (R04448, EC 2.7.1.50). Catalysed by hydroxyethylthiazole kinase: LZ3411_2111.
Step 2: New starting compound: 4-Amino-5-hydroxymethyl-2-methylpyrimidine => 4-Amino-2-methyl-5-(phosphooxymethyl)pyrimidine. ATP + 4-Amino-5-hydroxymethyl-2-methylpyrimidine <=> ADP + 4-Amino-2-methyl-5-(phosphooxymethyl)pyrimidine (R03471, EC 2.7.1.49). Catalysed by hydroxymethylpyrimidine/phosphomethylpyrimidine kinase: LZ3411_1947, LZ3411_2110.
Step 3: 4-Amino-2-methyl-5-(phosphooxymethyl)pyrimidine => 4-Amino-5-hydroxymethyl-2-methylpyrimidine diphosphate. ATP + 4-Amino-2-methyl-5-(phosphooxymethyl)pyrimidine <=> ADP + 4-Amino-5-hydroxymethyl-2-methylpyrimidine diphosphate (R04509, EC 2.7.4.7). Catalysed by hydroxymethylpyrimidine/phosphomethylpyrimidine kinase: LZ3411_1947, LZ3411_2110.
Step 4: 4-Amino-5-hydroxymethyl-2-methylpyrimidine diphosphate + 4-Methyl-5-(2-phosphooxyethyl)thiazole => Thiamin monophosphate. 4-Amino-5-hydroxymethyl-2-methylpyrimidine diphosphate + 4-Methyl-5-(2-phosphooxyethyl)thiazole <=> Diphosphate + Thiamin monophosphate (R03223, EC 2.5.1.3). Catalysed by thiamine-phosphate pyrophosphorylase: LZ3411_2109.

Further reactions:
  Adenylyl-[sulfur-carrier protein] => Thiocarboxy-[sulfur-carrier protein]. [Enzyme]-S-sulfanylcysteine + Adenylyl-[sulfur-carrier protein] + Reduced acceptor <=> AMP + Thiocarboxy-[sulfur-carrier protein] + [Enzyme]-cysteine + Acceptor (R07461, EC 2.8.1.4). Catalysed by tRNA uracil 4-sulfurtransferase: LZ3411_1604.
  4-Amino-5-hydroxymethyl-2-methylpyrimidine diphosphate + 2-(2-Carboxy-4-methylthiazol-5-yl)ethyl phosphate => Thiamin monophosphate. 4-Amino-5-hydroxymethyl-2-methylpyrimidine diphosphate + 2-(2-Carboxy-4-methylthiazol-5-yl)ethyl phosphate <=> Thiamin monophosphate + Diphosphate + CO2 (R10712, EC 2.5.1.3). Catalysed by thiamine-phosphate pyrophosphorylase: LZ3411_2109.
  Thiamin monophosphate => Thiamine. Thiamin monophosphate + H2O <=> Thiamine + Orthophosphate (R02135, EC 3.1.3.100). Catalysed by ribosome biogenesis GTPase / thiamine phosphate phosphatase: LZ3411_1401.
  Thiamine => Thiamin diphosphate. ATP + Thiamine <=> AMP + Thiamin diphosphate (R00619, EC 2.7.6.2). Catalysed by thiamine pyrophosphokinase: LZ3411_1399.
  Thiamin diphosphate => Thiamin monophosphate. Thiamin diphosphate + H2O <=> Thiamin monophosphate + Orthophosphate (R00615, EC 3.6.1.-). Catalysed by ribosome biogenesis GTPase / thiamine phosphate phosphatase: LZ3411_1401.
  Thiamin diphosphate => Thiamin triphosphate. Thiamin diphosphate + ADP <=> Thiamin triphosphate + AMP (R11319, EC 2.7.4.3). Catalysed by adenylate kinase: LZ3411_1676.
  Thiamine => 4-Amino-5-hydroxymethyl-2-methylpyrimidine + 5-(2-Hydroxyethyl)-4-methylthiazole. Thiamine + H2O <=> 4-Amino-5-hydroxymethyl-2-methylpyrimidine + 5-(2-Hydroxyethyl)-4-methylthiazole + H+ (R02133, EC 3.5.99.2). Catalysed by thiaminase (transcriptional activator TenA): LZ3411_1838.
  4-Amino-5-aminomethyl-2-methylpyrimidine => 4-Amino-5-hydroxymethyl-2-methylpyrimidine. 4-Amino-5-aminomethyl-2-methylpyrimidine + H2O <=> 4-Amino-5-hydroxymethyl-2-methylpyrimidine + Ammonia (R09993, EC 3.5.99.2). Catalysed by thiaminase (transcriptional activator TenA): LZ3411_1838.
  [Enzyme]-cysteine + L-Cysteine => [Enzyme]-S-sulfanylcysteine. [Enzyme]-cysteine + L-Cysteine <=> [Enzyme]-S-sulfanylcysteine + L-Alanine (R07460, EC 2.8.1.7). Catalysed by cysteine desulfurase: LZ3411_0977, LZ3411_1605.

Modules complete in this genome:
  Thiamine salvage pathway, HMP/HET => TMP (M00899)
